Pectin degradation in Streptomyces arboris

Class: Glycan metabolism. Proteins placed by automatic annotation (unreviewed entries).

Sub-pathway: 2-dehydro-3-deoxy-D-gluconate from pectin
Step 1 of 5: pectinesterase (EC 3.1.1.11). Genes: F5983_28135 (A0A5N5EEF7)
  [(1->4)-alpha-D-galacturonosyl methyl ester](n) + n H2O = [(1->4)-alpha-D-galacturonosyl](n) + n methanol + n H(+) [RHEA:22380]
